Clusters of the STRING functional association network
Organism: Weissella confusa
Each line gives the genes, then the name.

KRN24635.1, KRN24715.1, KRN21825.1, KRN21826.1, KRN21827.1, KRN21828.1, KRN21829.1, thiE, ThiD, thiM, KRN21833.1, KRN23743.1, KRN23744.1, KRN23745.1, KRN23162.1, KRN23163.1, KRN22630.1, KRN22631.1, ecfA, ecfA-2, ecfT, truA, KRN22467.1, KRN22468.1, KRN22469.1, KRN22485.1 -> Mixed, incl. Thiamine biosynthetic process, and Cobalt transport protein
KRN24635.1, KRN23162.1, KRN22630.1, KRN22631.1, ecfA, ecfA-2, ecfT, KRN22467.1, KRN22468.1, KRN22469.1, KRN22485.1 -> Mixed, incl. Cobalt transport protein, and Translocase
KRN24635.1, KRN23162.1, ecfA, ecfA-2, ecfT -> Mixed, incl. Vitamin transport, and Cobalt transport protein
alaS, glyS, glyQ, aspS, hisS, valS -> Mixed, incl. glycyl-tRNA aminoacylation, and tRNA synthetases class II core domain (F)
KRN24715.1, KRN21825.1, KRN21826.1, KRN21827.1, KRN21828.1, KRN21829.1, thiE, ThiD, thiM, KRN21833.1, KRN23163.1 -> Thiamine biosynthetic process, and NAD dependent epimerase/dehydratase family
KRN24715.1, KRN21829.1, thiE, ThiD, thiM, KRN23163.1 -> Thiamine biosynthetic process
KRN24568.1, KRN24569.1, KRN24570.1, KRN24629.1, KRN24703.1, KRN24708.1, KRN21942.1, KRN21943.1, KRN24268.1, KRN24269.1, KRN24270.1, KRN24271.1, KRN24272.1, KRN24273.1, KRN24274.1, KRN24277.1, KRN24018.1, KRN24019.1, KRN24020.1, KRN24021.1, KRN23128.1, KRN22746.1, KRN22748.1, KRN22749.1, KRN22750.1, KRN22751.1, KRN22752.1, KRN22767.1, KRN22768.1, KRN22769.1, KRN22770.1, KRN22773.1, KRN22774.1, KRN22775.1, KRN22776.1, KRN22777.1, KRN22778.1 -> Mixed, incl. Helix_turn_helix, arabinose operon control protein, and Hydrolase activity, hydrolyzing O-glycosyl compounds
KRN24629.1, KRN24703.1, KRN24708.1, KRN21942.1, KRN21943.1, KRN24268.1, KRN24269.1, KRN24270.1, KRN24271.1, KRN24272.1, KRN24273.1, KRN24274.1, KRN24277.1, KRN24018.1, KRN24019.1, KRN24020.1, KRN24021.1, KRN23128.1, KRN22773.1, KRN22774.1, KRN22775.1, KRN22776.1, KRN22777.1, KRN22778.1 -> Mixed, incl. Helix_turn_helix, arabinose operon control protein, and Hydrolase activity, hydrolyzing O-glycosyl compounds
KRN24629.1, KRN21942.1, KRN21943.1, KRN24268.1, KRN24269.1, KRN24270.1, KRN24271.1, KRN24272.1, KRN24273.1, KRN24274.1, KRN24277.1, KRN24018.1, KRN24019.1, KRN24020.1, KRN24021.1, KRN23128.1 -> Mixed, incl. Helix_turn_helix, arabinose operon control protein, and Sodium ion transport
KRN24270.1, KRN24271.1, KRN24272.1, KRN24273.1, KRN24274.1, KRN23128.1 -> Glycosyl hydrolases family 31 , and Helix_turn_helix, arabinose operon control protein
KRN21942.1, KRN21943.1, KRN24018.1, KRN24019.1, KRN24020.1 -> Xylanase activity, and MFS/sugar transport protein
KRN22773.1, KRN22774.1, KRN22775.1, KRN22776.1, KRN22777.1, KRN22778.1 -> Mixed, incl. Tautomerase enzyme, and Peptidoglycan turnover
KRN22748.1, KRN22749.1, KRN22750.1, KRN22751.1, KRN22752.1 -> Mixed, incl. YjbR, and Fic/DOC family
aspA, KRN22135.1, KRN22136.1, KRN22137.1, KRN22138.1, KRN22139.1, KRN22140.1, KRN22141.1, KRN22142.1, KRN22143.1, ampS, KRN21804.1, KRN21805.1, KRN24285.1, KRN24286.1, KRN24287.1, KRN24288.1, KRN24371.1, KRN24372.1, KRN24373.1, KRN23997.1, KRN23999.1, KRN24000.1, KRN24001.1, KRN24005.1, KRN24093.1, KRN24095.1, crcB1, crcB, KRN24098.1, KRN24099.1, KRN24100.1, KRN24101.1, KRN23193.1, KRN22566.1, KRN22567.1, KRN22569.1 -> Mostly uncharacterized, incl. Inorganic anion transmembrane transporter activity, and Metallopeptidase activity
aspA, KRN24285.1, KRN24286.1, KRN24287.1, KRN24288.1, KRN24371.1, KRN24372.1, KRN24373.1, KRN23997.1, KRN23999.1, KRN24000.1, KRN24001.1, KRN24005.1, KRN24093.1, KRN24095.1, crcB1, crcB, KRN24098.1, KRN24099.1, KRN24100.1, KRN24101.1, KRN23193.1 -> Mixed, incl. Inorganic anion transmembrane transporter activity, and Alanine, aspartate and glutamate metabolism
aspA, KRN24285.1, KRN24286.1, KRN24287.1, KRN24288.1, KRN24371.1, KRN24372.1, KRN24373.1, KRN24093.1, KRN24095.1, crcB1, crcB, KRN24098.1, KRN24099.1, KRN24100.1, KRN24101.1, KRN23193.1 -> Mixed, incl. Inorganic anion transmembrane transporter activity, and Alanine, aspartate and glutamate metabolism
KRN24095.1, crcB1, crcB, KRN24098.1, KRN24099.1, KRN24100.1, KRN24101.1 -> Mixed, incl. Fluoride transmembrane transport, and Chloride transport
aspA, KRN24285.1, KRN24286.1, KRN24287.1, KRN24288.1, KRN23193.1 -> Mixed, incl. Lyase, and Cyanoamino acid metabolism
asnS2, gatB, gatA, gatC, KRN22452.1 -> glutaminyl-tRNA synthase (glutamine-hydrolyzing) activity, and tRNA synthetases class II (D, K and N)
KRN23997.1, KRN23999.1, KRN24000.1, KRN24001.1, KRN24005.1 -> Mixed, incl. NlpC/P60 family, and Tautomerase/MIF superfamily
KRN22135.1, KRN22136.1, KRN22137.1, KRN22138.1, KRN22139.1, KRN22140.1, KRN22141.1, KRN22142.1, KRN22143.1, ampS, KRN21804.1, KRN21805.1, KRN22566.1, KRN22567.1, KRN22569.1 -> Mixed, incl. Metalloprotease, and GtrA-like protein
KRN22137.1, KRN22138.1, KRN22139.1, KRN22140.1, KRN22141.1, KRN22142.1 -> Mixed, incl. GtrA-like protein, and Lytic transglycosylase activity
ampS, KRN21804.1, KRN21805.1, KRN22566.1, KRN22567.1, KRN22569.1 -> Mixed, incl. Oligopeptidase F, and Aminopeptidase
KRN24512.1, KRN24513.1, KRN24514.1, KRN24515.1, KRN24516.1, arcA, ArgF, KRN24519.1, ArcC, KRN24521.1, KRN24522.1, KRN24523.1, KRN22316.1, KRN22354.1, KRN22355.1, KRN22114.1, KRN22130.1, KRN22017.1, KRN21886.1, KRN21836.1, KRN21850.1, KRN21851.1, KRN21853.1, KRN21854.1, KRN21855.1, KRN21687.1, KRN21688.1, KRN21699.1, KRN21640.1, KRN21641.1, KRN24289.1, KRN24309.1, KRN21615.1, KRN21616.1, KRN23198.1, KRN23199.1, KRN23201.1, KRN23202.1, KRN22759.1, KRN22760.1, KRN22761.1, KRN22762.1, KRN22763.1, KRN22764.1, KRN22765.1, KRN22766.1, KRN22876.1, KRN22877.1, KRN22878.1, yrdN_1, KRN22880.1, KRN22646.1, KRN22664.1, KRN22665.1, KRN22666.1, KRN22667.1, KRN22668.1, KRN22414.1, KRN22415.1 -> Mostly uncharacterized, incl. Transposition, and Amino acid permease
KRN22316.1, KRN22354.1, KRN22355.1, KRN22114.1, KRN22130.1, KRN22017.1, KRN21886.1, KRN21836.1, KRN21850.1, KRN21851.1, KRN21853.1, KRN21854.1, KRN21855.1, KRN24289.1, KRN24309.1, KRN22759.1, KRN22760.1, KRN22761.1, KRN22762.1, KRN22763.1, KRN22764.1, KRN22765.1, KRN22766.1, KRN22646.1, KRN22664.1, KRN22665.1, KRN22666.1, KRN22667.1, KRN22668.1, KRN22414.1, KRN22415.1 -> Mostly uncharacterized, incl. Transposition, and Amino acid permease
KRN22316.1, KRN22354.1, KRN22355.1, KRN22114.1, KRN22130.1, KRN22017.1, KRN21886.1, KRN21836.1, KRN21850.1, KRN21851.1, KRN21853.1, KRN21854.1, KRN21855.1, KRN24289.1, KRN24309.1, KRN22646.1, KRN22664.1, KRN22665.1, KRN22666.1, KRN22667.1, KRN22668.1, KRN22414.1, KRN22415.1 -> Mixed, incl. Transposition, and Amino acid permease
KRN22316.1, KRN22114.1, KRN22130.1, KRN22017.1, KRN21886.1, KRN21836.1, KRN21853.1, KRN21854.1, KRN21855.1, KRN22646.1, KRN22414.1, KRN22415.1 -> Mixed, incl. Transposition, and Amine metabolic process
KRN22130.1, KRN22017.1, KRN21836.1, KRN21853.1, KRN21854.1, KRN21855.1 -> Mixed, incl. DNA methylation on adenine, and Endodeoxyribonuclease activity
KRN22664.1, KRN22665.1, KRN22666.1, KRN22667.1, KRN22668.1 -> Mixed, incl. Acid phosphatase homologues, and Alpha-amylase domain
KRN22761.1, KRN22762.1, KRN22763.1, KRN22764.1, KRN22765.1, KRN22766.1 -> Mixed, incl. Negative regulation of sporulation, and Benzoate degradation
KRN24512.1, KRN24513.1, KRN24514.1, KRN24515.1, KRN24516.1, arcA, ArgF, KRN24519.1, ArcC, KRN24521.1, KRN24522.1, KRN24523.1, KRN21687.1, KRN21688.1, KRN21699.1, KRN21640.1, KRN21641.1, KRN21615.1, KRN21616.1, KRN22876.1, KRN22877.1, KRN22878.1, yrdN_1, KRN22880.1 -> Mixed, incl. Arginine biosynthesis, and Transposition
KRN24512.1, KRN24513.1, KRN24514.1, KRN24515.1, KRN24516.1, arcA, ArgF, KRN24519.1, ArcC, KRN24521.1, KRN24522.1, KRN24523.1, KRN21687.1, KRN21688.1, KRN21640.1, KRN21641.1, KRN21615.1, KRN21616.1 -> Mixed, incl. Arginine biosynthesis, and External encapsulating structure
KRN24512.1, KRN24513.1, KRN24514.1, KRN24515.1, KRN24516.1, arcA, ArgF, KRN24519.1, ArcC, KRN24521.1, KRN24522.1, KRN24523.1 -> Mixed, incl. Arginine biosynthesis, and NmrA-like family
KRN22145.1, KRN22146.1, KRN22174.1, engB, KRN21800.1, KRN21586.1, obgE, KRN23595.1, KRN23760.1, KRN23761.1, KRN23476.1, KRN22651.1 -> Mixed, incl. SpoU rRNA Methylase family, and Peptidyl-proline modification
arcA, ArgF, KRN24519.1, ArcC, KRN24521.1, KRN24522.1, KRN24523.1 -> Mixed, incl. Arginine biosynthesis, and PucR C-terminal helix-turn-helix domain
KRN24512.1, KRN24513.1, KRN24514.1, KRN24515.1, KRN24516.1 -> Mixed, incl. NmrA-like family, and Extracellular matrix structural constituent
KRN21687.1, KRN21688.1, KRN21640.1, KRN21641.1, KRN21615.1, KRN21616.1 -> Mixed, incl. DDE transposase sub-family, and GtrA-like protein
KRN22174.1, engB, KRN21586.1, KRN23595.1, KRN23476.1, KRN22651.1 -> Peptidyl-proline modification, and SpoU rRNA Methylase family
KRN22876.1, KRN22877.1, KRN22878.1, yrdN_1, KRN22880.1 -> Amino acid permease, and Tautomerase enzyme
KRN24722.1, KRN24723.1, KRN24724.1, KRN24725.1, KRN24726.1, KRN24727.1, KRN24728.1, KRN24729.1, KRN24730.1, KRN22331.1, KRN22332.1, KRN22333.1, KRN22334.1, KRN22335.1, KRN22018.1, KRN22019.1, KRN22020.1, KRN22021.1, KRN22022.1, KRN22023.1, KRN21937.1, KRN24244.1, KRN24245.1, KRN24246.1, menG, KRN24296.1, KRN24297.1, KRN24375.1, KRN24376.1, KRN24377.1, KRN24378.1, KRN21587.1, KRN23637.1, KRN23638.1, KRN23639.1, KRN23644.1, KRN23645.1, KRN23646.1, KRN23763.1, KRN23764.1, KRN23386.1, KRN23494.1, KRN23496.1, KRN22851.1 -> Mixed, incl. Suppression of phagosomal maturation, and Zinc-binding dehydrogenase
